Nitrate reduction (assimilation) in Paraglaciecola hydrolytica

Class: Nitrogen metabolism. Proteins placed by automatic annotation (unreviewed entries).

Other members. Genes: AX660_04420 (A0A136A6C6)
